One subsystem of 2763664.3 (emmamglass/ProbioticsAndWomensHealth), a genome-scale metabolic model of Jutongia hominis: 14 reactions and 10 genes.
The model file names no subsystems; reactions are grouped by the subsystem or pathway that their identifiers have in BiGG, VMH, KEGG or MetaCyc, so a group may be only a fragment of its pathway.
Gene identifiers with a prefix, such as ctae:BGI42_01550, appear to be sequence matches in KEGG and can belong to other species.

1. 5-Formyltetrahydrofolate Cyclo-Ligase, EC 6.3.3.2
   5-Formyltetrahydrofolate + ATP → ADP + Phosphate + 5-10-Methenyltetrahydrofolate  (cytosol)
   Genes: ctae:BGI42_01550 or rum:CK1_06990

2. N2-Formyl-N1-(5-phospho-D-ribosyl)glycinamide formyltransferase, EC 2.1.2.2
   2 H+ + Tetrahydrofolate + N-Formyl-GAR ⇌ 5-10-Methenyltetrahydrofolate + H2O + GAR  (cytosol)
   Genes: anr:Ana3638_10615

3. Methenyltetrahydrofolate Cyclohydrolase, EC 3.5.4.9
   H+ + 10-Formyltetrahydrofolate ⇌ H2O + 5-10-Methenyltetrahydrofolate  (cytosol)
   Genes: cpy:Cphy_2456

4. Methylenetetrahydrofolate Dehydrogenase (Nadp+), EC 1.5.1.5
   NADPH + 5-10-Methenyltetrahydrofolate ⇌ NADP + 5-10-Methylenetetrahydrofolate  (cytosol)
   Genes: cpy:Cphy_2456

5. 5-Methyltetrahydrofolate:Nad+ Oxidoreductase, EC 1.5.1.20
   5-10-Methylenetetrahydrofolate + NADH + H+ ⇌ 5-Methyltetrahydrofolate + NAD  (cytosol)
   Genes: sags:SaSA20_1663

6. 5,10-methylenetetrahydrofolate reductase (FADH)-(NADP), EC 1.5.1.20
   NADPH + H+ + 5-10-Methylenetetrahydrofolate ⇌ NADP + 5-Methyltetrahydrofolate  (cytosol)
   Genes: sags:SaSA20_1663

7. 10-Formyltetrahydrofolate:L-methionyl-tRNA N-formyltransferase, EC 2.1.2.9
   L-Methionyl-tRNA + 10-Formyltetrahydrofolate ⇌ N-Formylmethionyl-tRNA + H+ + Tetrahydrofolate  (cytosol)
   Genes: srb:P148_SR1C001G0826 or eat:EAT1b_2867 or eel:EUBELI_00716

8. Formate--Tetrahydrofolate Ligase, EC 6.3.4.3
   ATP + Formate + Tetrahydrofolate ⇌ ADP + Phosphate + 10-Formyltetrahydrofolate  (cytosol)
   Genes: cpy:Cphy_2752

9. 5,6,7,8-Tetrahydrofolate:Nadp+ Oxidoreductase, EC 1.5.1.3
   Folate + 2 NADPH + 2 H+ ⇌ 2 NADP + Tetrahydrofolate  (cytosol)
   Genes: rum:CK1_00420

10. 5,6,7,8-tetrahydrofolate:NADP+ oxidoreductase, EC 1.5.1.3
   NADP + Tetrahydrofolate ⇌ NADPH + H+ + Dihydrofolate  (cytosol)
   Genes: rum:CK1_00420

11. Dihydrofolate:NAD+ oxidoreductase, EC 1.5.1.3
   NAD + Dihydrofolate ⇌ NADH + H+ + Folate  (cytosol)
   Genes: rum:CK1_00420

12. 5,6,7,8-Tetrahydrofolate:NAD+ oxidoreductase, EC 1.5.1.3
   2 NAD + Tetrahydrofolate ⇌ 2 NADH + 2 H+ + Folate  (cytosol)
   Genes: rum:CK1_00420

13. Dihydrofolate:NADP+ oxidoreductase, EC 1.5.1.3
   NADP + Dihydrofolate ⇌ NADPH + H+ + Folate  (cytosol)
   Genes: rum:CK1_00420

14. 5,6,7,8-Tetrahydrofolate:NAD+ oxidoreductase, EC 1.5.1.3
   NADH + H+ + Dihydrofolate ⇌ NAD + Tetrahydrofolate  (cytosol)
   Genes: rum:CK1_00420

Subsystem: One carbon pool by folate